Inositol phosphate metabolism in Desulfurococcus amylolyticus DSM 16532
Subsystem of KBase model GCF_000231015.2, a genome-scale metabolic model of Desulfurococcus amylolyticus DSM 16532. It holds 3 reactions and 2 genes.
The model file names no subsystems; reactions are grouped by the subsystem or pathway that their identifiers have in BiGG, VMH, KEGG or MetaCyc, so a group may be only a fragment of its pathway.

reaction | equation | compartment | EC | gene rule | PMID
rxn00881_c0: 1D-myo-Inositol 1-phosphate phosphohydrolase | H2O + Inositol 1-phosphate → Phosphate + L-Inositol | cytosol | 3.1.3.25 | DESFE_RS03670 | -
rxn00609_c0: myo-Inositol-1-phosphate synthase | Inositol 1-phosphate ⇌ D-glucose-6-phosphate | cytosol | - | DESFE_RS04385 | -
rxn00882_c0: 1D-myo-Inositol 4-phosphate phosphohydrolase | H2O + Inositol 4-phosphate → Phosphate + L-Inositol | cytosol | 3.1.3.25 | DESFE_RS03670 | -